Pathway: Peptidoglycan biosynthesis - Bifidobacterium indicum
KEGG pathway bii00550
Organism: Bifidobacterium indicum (Prokaryotes > Bacteria > Actinomycetota > Bifidobacterium)
Derived from the reference map by orthology, which does not show that the pathway is active here.
Class: Metabolism > Glycan biosynthesis and metabolism

Reactions:
UDP-N-acetyl-alpha-D-glucosamine => UDP-N-acetyl-3-(1-carboxyvinyl)-D-glucosamine. Phosphoenolpyruvate + UDP-N-acetyl-alpha-D-glucosamine <=> UDP-N-acetyl-3-(1-carboxyvinyl)-D-glucosamine + Orthophosphate (R00660, EC 2.5.1.7). Catalysed by UDP-N-acetylglucosamine 1-carboxyvinyltransferase: BINDI_0193.
UDP-N-acetyl-3-(1-carboxyvinyl)-D-glucosamine => UDP-N-acetylmuramate. UDP-N-acetylmuramate + NAD+ <=> UDP-N-acetyl-3-(1-carboxyvinyl)-D-glucosamine + NADH + H+ (R03191, EC 1.3.1.98). Catalysed by UDP-N-acetylmuramate dehydrogenase: BINDI_1117.
UDP-N-acetylmuramate => UDP-N-acetylmuramoyl-L-alanine. ATP + UDP-N-acetylmuramate + L-Alanine <=> ADP + Orthophosphate + UDP-N-acetylmuramoyl-L-alanine (R03193, EC 6.3.2.8). Catalysed by UDP-N-acetylmuramate--alanine ligase: BINDI_0402.
UDP-N-acetylmuramoyl-L-alanine => UDP-N-acetylmuramoyl-L-alanyl-D-glutamate. ATP + UDP-N-acetylmuramoyl-L-alanine + D-Glutamate <=> ADP + Orthophosphate + UDP-N-acetylmuramoyl-L-alanyl-D-glutamate (R02783, EC 6.3.2.9). Catalysed by UDP-N-acetylmuramoylalanine--D-glutamate ligase: BINDI_0399.
UDP-N-acetylmuramoyl-L-alanyl-gamma-D-glutamyl-L-lysine + D-Alanyl-D-alanine => UDPMurNAc(oyl-L-Ala-D-gamma-Glu-L-Lys-D-Ala-D-Ala). ATP + UDP-N-acetylmuramoyl-L-alanyl-gamma-D-glutamyl-L-lysine + D-Alanyl-D-alanine <=> ADP + Orthophosphate + UDPMurNAc(oyl-L-Ala-D-gamma-Glu-L-Lys-D-Ala-D-Ala) (R04573, EC 6.3.2.10). Catalysed by UDP-N-acetylmuramoyl-tripeptide--D-alanyl-D-alanine ligase: BINDI_0397.
UDPMurNAc(oyl-L-Ala-D-gamma-Glu-L-Lys-D-Ala-D-Ala) + di-trans,poly-cis-Undecaprenyl phosphate => MurAc(oyl-L-Ala-D-gamma-Glu-L-Lys-D-Ala-D-Ala)-diphospho-undecaprenol. UDPMurNAc(oyl-L-Ala-D-gamma-Glu-L-Lys-D-Ala-D-Ala) + di-trans,poly-cis-Undecaprenyl phosphate <=> UMP + MurAc(oyl-L-Ala-D-gamma-Glu-L-Lys-D-Ala-D-Ala)-diphospho-undecaprenol (R05629, EC 2.7.8.13). Catalysed by phospho-N-acetylmuramoyl-pentapeptide-transferase: BINDI_0398.
MurAc(oyl-L-Ala-D-gamma-Glu-L-Lys-D-Ala-D-Ala)-diphospho-undecaprenol => Undecaprenyl-diphospho-N-acetylmuramoyl-(N-acetylglucosamine)-L-alanyl-gamma-D-glutamyl-L-lysyl-D-alanyl-D-alanine. MurAc(oyl-L-Ala-D-gamma-Glu-L-Lys-D-Ala-D-Ala)-diphospho-undecaprenol + UDP-N-acetyl-alpha-D-glucosamine <=> Undecaprenyl-diphospho-N-acetylmuramoyl-(N-acetylglucosamine)-L-alanyl-gamma-D-glutamyl-L-lysyl-D-alanyl-D-alanine + UDP (R05662, EC 2.4.1.227). Catalysed by UDP-N-acetylglucosamine--N-acetylmuramyl-(pentapeptide) pyrophosphoryl-undecaprenol N-acetylglucosamine transferase: BINDI_0401.
Undecaprenyl-diphospho-N-acetylmuramoyl-(N-acetylglucosamine)-L-alanyl-gamma-D-glutamyl-L-lysyl-D-alanyl-D-alanine => Undecaprenyl-diphospho-N-acetylmuramoyl-(N-acetylglucosamine)-L-alanyl-D-isoglutaminyl-L-lysyl-D-alanyl-D-alanine. ATP + Undecaprenyl-diphospho-N-acetylmuramoyl-(N-acetylglucosamine)-L-alanyl-gamma-D-glutamyl-L-lysyl-D-alanyl-D-alanine + Ammonia <=> ADP + Orthophosphate + Undecaprenyl-diphospho-N-acetylmuramoyl-(N-acetylglucosamine)-L-alanyl-D-isoglutaminyl-L-lysyl-D-alanyl-D-alanine (R05030, EC 6.3.5.13). Catalysed by lipid II isoglutaminyl synthase (glutamine-hydrolysing): BINDI_1275; lipid II isoglutaminyl synthase (glutamine-hydrolysing): BINDI_1276.
UDP-N-acetylmuramoyl-L-alanyl-D-glutamate => UDP-N-acetylmuramoyl-L-alanyl-gamma-D-glutamyl-meso-2,6-diaminopimelate. ATP + UDP-N-acetylmuramoyl-L-alanyl-D-glutamate + meso-2,6-Diaminoheptanedioate <=> ADP + Orthophosphate + UDP-N-acetylmuramoyl-L-alanyl-gamma-D-glutamyl-meso-2,6-diaminopimelate (R02788, EC 6.3.2.13). Catalysed by UDP-N-acetylmuramoyl-L-alanyl-D-glutamate--2,6-diaminopimelate ligase: BINDI_0417.
UDP-N-acetylmuramoyl-L-alanyl-gamma-D-glutamyl-meso-2,6-diaminopimelate + D-Alanyl-D-alanine => UDP-N-acetylmuramoyl-L-alanyl-D-glutamyl-6-carboxy-L-lysyl-D-alanyl-D-alanine. ATP + UDP-N-acetylmuramoyl-L-alanyl-gamma-D-glutamyl-meso-2,6-diaminopimelate + D-Alanyl-D-alanine <=> ADP + Orthophosphate + UDP-N-acetylmuramoyl-L-alanyl-D-glutamyl-6-carboxy-L-lysyl-D-alanyl-D-alanine (R04617, EC 6.3.2.10). Catalysed by UDP-N-acetylmuramoyl-tripeptide--D-alanyl-D-alanine ligase: BINDI_0397.
UDP-N-acetylmuramoyl-L-alanyl-D-glutamyl-6-carboxy-L-lysyl-D-alanyl-D-alanine + di-trans,poly-cis-Undecaprenyl phosphate => Undecaprenyl-diphospho-N-acetylmuramoyl-L-alanyl-D-glutamyl-meso-2,6-diaminopimeloyl-D-alanyl-D-alanine. UDP-N-acetylmuramoyl-L-alanyl-D-glutamyl-6-carboxy-L-lysyl-D-alanyl-D-alanine + di-trans,poly-cis-Undecaprenyl phosphate <=> UMP + Undecaprenyl-diphospho-N-acetylmuramoyl-L-alanyl-D-glutamyl-meso-2,6-diaminopimeloyl-D-alanyl-D-alanine (R05630, EC 2.7.8.13). Catalysed by phospho-N-acetylmuramoyl-pentapeptide-transferase: BINDI_0398.
Undecaprenyl-diphospho-N-acetylmuramoyl-L-alanyl-D-glutamyl-meso-2,6-diaminopimeloyl-D-alanyl-D-alanine => Undecaprenyl-diphospho-N-acetylmuramoyl-(N-acetylglucosamine)-L-alanyl-D-glutamyl-meso-2,6-diaminopimeloyl-D-alanyl-D-alanine. Undecaprenyl-diphospho-N-acetylmuramoyl-L-alanyl-D-glutamyl-meso-2,6-diaminopimeloyl-D-alanyl-D-alanine + UDP-N-acetyl-alpha-D-glucosamine <=> Undecaprenyl-diphospho-N-acetylmuramoyl-(N-acetylglucosamine)-L-alanyl-D-glutamyl-meso-2,6-diaminopimeloyl-D-alanyl-D-alanine + UDP (R05032, EC 2.4.1.227). Catalysed by UDP-N-acetylglucosamine--N-acetylmuramyl-(pentapeptide) pyrophosphoryl-undecaprenol N-acetylglucosamine transferase: BINDI_0401.
UDP-N-acetyl-3-(1-carboxyvinyl)-D-glucosamine => UDP-N-acetylmuramate. UDP-N-acetylmuramate + NADP+ <=> UDP-N-acetyl-3-(1-carboxyvinyl)-D-glucosamine + NADPH + H+ (R03192, EC 1.3.1.98). Catalysed by UDP-N-acetylmuramate dehydrogenase: BINDI_1117.
D-Alanine <=> D-Alanyl-D-alanine. ATP + 2 D-Alanine <=> ADP + Orthophosphate + D-Alanyl-D-alanine (R01150, EC 6.3.2.4). Catalysed by D-alanine-D-alanine ligase: BINDI_0197, BINDI_1356.
trans,trans-Farnesyl diphosphate => di-trans,poly-cis-Undecaprenyl diphosphate. trans,trans-Farnesyl diphosphate + 8 Isopentenyl diphosphate <=> di-trans,poly-cis-Undecaprenyl diphosphate + 8 Diphosphate (R06447, EC 2.5.1.31). Catalysed by undecaprenyl diphosphate synthase: BINDI_0360.
di-trans,poly-cis-Undecaprenyl diphosphate => di-trans,poly-cis-Undecaprenyl phosphate. di-trans,poly-cis-Undecaprenyl diphosphate + H2O <=> di-trans,poly-cis-Undecaprenyl phosphate + Orthophosphate (R05627, EC 3.6.1.27). Catalysed by undecaprenyl-diphosphatase: BINDI_0630.

Other genes on the map:
BINDI_0395: peptidoglycan synthetase [K03587; EC 3.4.16.4]
BINDI_0042: penicillin binding protein transpeptidase domain protein [K05364]
BINDI_1008: D-alanyl-D-alanine carboxypeptidase [K07259; EC 3.4.16.4, 3.4.21.-]
